# Glutathione metabolism - Pseudomonas tructae
KEGG pathway ptk00480
Organism: Pseudomonas tructae (Prokaryotes > Bacteria > other Gammaproteobacteria > Pseudomonas)
The steps and any description are KEGG's general ones. This genome's genes are matched to them by orthology.
Class: Metabolism > Metabolism of other amino acids

[Glutathione biosynthesis, glutamate => glutathione (module M00118, complete in this genome)]
(1) L-Glutamate => gamma-L-Glutamyl-L-cysteine. ATP + L-Glutamate + L-Cysteine <=> ADP + Orthophosphate + gamma-L-Glutamyl-L-cysteine (R00894, EC 6.3.2.2). Catalysed by glutamate---cysteine ligase: EXN22_00140; glutamate---cysteine ligase / carboxylate-amine ligase: EXN22_14120.
(2) gamma-L-Glutamyl-L-cysteine => Glutathione. ATP + gamma-L-Glutamyl-L-cysteine + Glycine <=> ADP + Orthophosphate + Glutathione (R00497, EC 6.3.2.3). Catalysed by glutathione synthase: EXN22_03515.

[Further reactions]
- 5-Oxoproline => L-Glutamate. ATP + 5-Oxoproline + 2 H2O <=> ADP + Orthophosphate + L-Glutamate (R00251, EC 3.5.2.9). Catalysed by 5-oxoprolinase (ATP-hydrolysing) subunit A: EXN22_08280; 5-oxoprolinase (ATP-hydrolysing) subunit B: pxpB (EXN22_08285); 5-oxoprolinase (ATP-hydrolysing) subunit C: EXN22_08290.
- NADPH + Glutathione disulfide => NADP+ + Glutathione. 2 Glutathione + NADP+ <=> Glutathione disulfide + NADPH + H+ (R00115, EC 1.8.1.7). Catalysed by glutathione reductase (NADPH): gorA (EXN22_15930).
- Glutathione => Glutathione disulfide. Hydrogen peroxide + 2 Glutathione <=> Glutathione disulfide + 2 H2O (R00274, EC 1.11.1.9). Catalysed by glutathione peroxidase: EXN22_05630, EXN22_19965, EXN22_20825.
- Glutathione => Cys-Gly + L-Glutamate. Glutathione + H2O <=> Cys-Gly + L-Glutamate (R00494, EC 3.4.19.13). Catalysed by gamma-glutamyltranspeptidase / glutathione hydrolase: ggt (EXN22_02740), ggt (EXN22_04920).
- Cys-Gly => Glycine + L-Cysteine. Cys-Gly + H2O <=> L-Cysteine + Glycine (R00899, EC 3.4.11.1, 3.4.11.2). Catalysed by leucyl aminopeptidase: EXN22_06570; aminopeptidase N: pepN (EXN22_19460).
- Glutathione + L-Amino acid => (5-L-Glutamyl)-L-amino acid + Cys-Gly. Glutathione + L-Amino acid <=> Cys-Gly + (5-L-Glutamyl)-L-amino acid (R01262, EC 2.3.2.2). Catalysed by gamma-glutamyltranspeptidase / glutathione hydrolase: ggt.
- RX + Glutathione => R-S-Glutathione. RX + Glutathione <=> Halide + R-S-Glutathione (R03522, EC 2.5.1.18). Catalysed by glutathione S-transferase: EXN22_00630, EXN22_00635, gstA (EXN22_11790), EXN22_16735, EXN22_19900, EXN22_20275, EXN22_22595.
- R-S-Glutathione => R-S-Cysteinylglycine + L-Glutamate. R-S-Glutathione + H2O <=> R-S-Cysteinylglycine + L-Glutamate (R03916, EC 2.3.2.2). Catalysed by gamma-glutamyltranspeptidase / glutathione hydrolase: ggt.
- R-S-Cysteinylglycine => S-Substituted L-cysteine + Glycine. R-S-Cysteinylglycine + H2O <=> S-Substituted L-cysteine + Glycine (R04951, EC 3.4.11.1, 3.4.11.2). Catalysed by leucyl aminopeptidase: EXN22_06570; aminopeptidase N: pepN.
- Glutathione <=> Cys-Gly + 5-Oxoproline (R11861, EC 4.3.2.7). Catalysed by glutathione-specific gamma-glutamylcyclotransferase: EXN22_00470.
- NADP+ => NADPH. Isocitrate + NADP+ <=> 2-Oxoglutarate + CO2 + NADPH + H+ (R00267, EC 1.1.1.42). Catalysed by isocitrate dehydrogenase: EXN22_11075, EXN22_11080.
- NADP+ => NADPH. 6-Phospho-D-gluconate + NADP+ <=> D-Ribulose 5-phosphate + CO2 + NADPH + H+ (R01528, EC 1.1.1.44). Catalysed by 6-phosphogluconate dehydrogenase: gnd (EXN22_15475).
- NADP+ => NADPH. beta-D-Glucose 6-phosphate + NADP+ <=> D-Glucono-1,5-lactone 6-phosphate + NADPH + H+ (R02736, EC 1.1.1.363, 1.1.1.49). Catalysed by glucose-6-phosphate 1-dehydrogenase: EXN22_01265, zwf (EXN22_06750), EXN22_15470.
- L-Ornithine => Putrescine. L-Ornithine <=> Putrescine + CO2 (R00670, EC 4.1.1.17). Catalysed by ornithine decarboxylase: EXN22_06160.

[Modules complete in this genome]
- Glutathione biosynthesis, glutamate => glutathione (M00118)
